Organism: Paracandidimonas soli. Proteins placed by automatic annotation (unreviewed entries).

Sub-pathway: CoA from (R)-pantothenate
Step 1 of 5: pantothenate kinase (EC 2.7.1.33). Genes: coaX (EV686_101498, A0A4R3VCI6)
  (R)-pantothenate + ATP = (R)-4'-phosphopantothenate + ADP + H(+) [RHEA:16373]
Step 3 of 5: phosphopantothenoylcysteine decarboxylase (EC 4.1.1.36); phosphopantothenate--cysteine ligase (CTP) (EC 6.3.2.5). Genes: coaBC (EV686_102365, A0A4R3VD97)
  N-[(R)-4-phosphopantothenoyl]-L-cysteine + H(+) = (R)-4'-phosphopantetheine + CO2 [RHEA:16793]
  (R)-4'-phosphopantothenate + L-cysteine + CTP = N-[(R)-4-phosphopantothenoyl]-L-cysteine + CMP + diphosphate + H(+) [RHEA:19397]
Step 4 of 5: pantetheine-phosphate adenylyltransferase (EC 2.7.7.3). Genes: coaD (EV686_101680, A0A4R3VD16)
  (R)-4'-phosphopantetheine + ATP + H(+) = 3'-dephospho-CoA + diphosphate [RHEA:19801]
Step 5 of 5: dephospho-CoA kinase (EC 2.7.1.24). Genes: coaE (EV686_105202, A0A4R3V4N5)
  3'-dephospho-CoA + ATP = ADP + CoA + H(+) [RHEA:18245]

Pathway: coenzyme A biosynthesis (cofactor biosynthesis) in Paracandidimonas soli.
